# Phytohormone action > ethylene > perception and signal transduction > receptor regulatory factor (RTE/RTH)

Organism: Lotus japonicus
Source: MapMan bin assignment (PLAZA 5.0)

Genes assigned to this bin (2):
- Lj2g0006707
- Lj5g0005453

Identifier: 11.5.2.2
Parent bin: Phytohormone action > ethylene > perception and signal transduction
